One subsystem of AGORA2 Bacillus subtilis subsp subtilis str RO NN 1, a genome-scale metabolic model of Bacillus subtilis subsp subtilis str RO NN 1, version 2.01: 25 reactions and 12 genes.

1. Alpha-Amylase, Extracellular (Strch1 -> Strch2)
   8 H2O + starch, structure 1 (1,6-{7[1,4-Glc], 4[1,4-Glc]}) => 8 D-glucose + starch, structure 2 (1,6-{2[1,4-Glc], [1,4-Glc]})  (extracellular space)

2. Oligo-1, 6-Glucosidase (Strch2 ->Strch3), Extracellular
   H2O + starch, structure 2 (1,6-{2[1,4-Glc], [1,4-Glc]}) => D-glucose + Maltose  (extracellular space)

3. Alpha-Amylase, Extracellular (Glygn2 -> Glygn4)
   glycogen, structure 2 (glycogenin-1,6-{7[1,4-Glc], 4[1,4-Glc]}) + 8 H2O => 8 D-glucose + glycogen, structure 4 (glycogenin-1,6-{2[1,4-Glc], [1,4-Glc]})  (extracellular space)

4. Oligo-1, 6-Glucosidase (Glygn4 -> Glygn5), Extracellular
   glycogen, structure 4 (glycogenin-1,6-{2[1,4-Glc], [1,4-Glc]}) + H2O => D-glucose + glycogen, structure 5 (glycogenin-2[1,4-Glc])  (extracellular space)

5. Glucoamylase, Extracellular (Glygn5 -> Malt)
   glycogen, structure 5 (glycogenin-2[1,4-Glc]) + H2O => Tyr-194 of apo-glycogenin protein (primer for glycogen synthesis) + Maltose  (extracellular space)

6. 1,4-beta-D-Glucan glucohydrolase, EC 3.2.1.21
   cellobiose + H2O => 2 D-glucose  (cytosol)
   Genes: I33_RS01900 or I33_RS03150

7. beta-glucosidase (methyl-alpha-D-glucoside), EC 3.2.1.21
   H2O + alpha-Methyl-D-glucoside <=> D-glucose + methanol  (cytosol)
   Genes: I33_RS01900 or I33_RS03150

8. beta-glucosidase, EC 3.2.1.21
   H2O + beta-Methylglucoside <=> D-glucose + methanol  (cytosol)
   Genes: I33_RS01900 or I33_RS03150

9. Maltose phosphorylase, EC 2.4.1.8
   Maltose + phosphate <=> beta D-Glucose 1-phosphate + D-glucose  (cytosol)
   Genes: I33_RS16615 and unknown gene

10. alpha,alpha-Trehalose:orthophosphate beta-D-glucosyltransferase, EC 2.4.1.64
   phosphate + Trehalose <=> beta D-Glucose 1-phosphate + D-glucose  (cytosol)
   Genes: I33_RS16615 and unknown gene

11. Maltodextrin glucosidase (dextrin), EC 3.2.1.20
   Dextrin + 5 H2O => 6 D-glucose  (cytosol)
   Genes: I33_RS16610 or I33_RS01575

12. beta-fructofuranosidase, EC 3.2.1.26
   H2O + Sucrose 6-phosphate => D-Fructose + D-Glucose 6-phosphate  (cytosol)

13. glycogen synthase (ADPGlc), EC 2.4.1.21
   ADP alpha-D-glucoside(2-) => ADP + Glycogen + H+  (cytosol)
   Genes: I33_RS14645

14. glycogen phosphorylase
   Glycogen + phosphate => D-Glucose 1-phosphate  (cytosol)
   Genes: I33_RS14640

15. Glucose-1-phosphate cytidylyltransferase (EC 2.7.7.33)
   CTP + D-Glucose 1-phosphate + H+ <=> CDPglucose + Diphosphate  (cytosol)
   Genes: I33_RS03845

16. Isomaltose 6-alpha-D-glucanohydrolase, EC 3.2.1.10
   H2O + Isomaltose, Brachiose => 2 D-glucose  (cytosol)
   Genes: I33_RS01575 or I33_RS16610

17. maltose-6-phosphate hydrolase, EC 3.2.1.122
   H2O + Maltose 6-phosphate => D-Glucose 6-phosphate + D-glucose  (cytosol)
   Genes: I33_RS04315

18. Maltodextrin glucosidase (maltoheptaose), EC 3.2.1.1
   H2O + maltoheptaose => D-glucose + Maltohexaose  (cytosol)
   Genes: I33_RS16610 or I33_RS01575

19. Maltodextrin glucosidase (maltohexaose), EC 3.2.1.1
   H2O + Maltohexaose => D-glucose + maltopentaose  (cytosol)
   Genes: I33_RS16610 or I33_RS01575

20. Maltodextrin glucosidase (maltopentaose), EC 3.2.1.1
   H2O + maltopentaose => D-glucose + Maltotetraose  (cytosol)
   Genes: I33_RS16610 or I33_RS01575

21. Maltodextrin glucosidase (maltotetraose), EC 3.2.1.1
   H2O + Maltotetraose => D-glucose + maltotriose  (cytosol)
   Genes: I33_RS01575 or I33_RS16610

22. Maltodextrin Glucosidase (Maltotriose), EC 3.2.1.20
   H2O + maltotriose => D-glucose + Maltose  (cytosol)
   Genes: I33_RS01575 or I33_RS16610

23. Alpha-Glucosidase, EC 3.2.1.20
   H2O + Maltose => 2 D-glucose  (cytosol)
   Genes: (I33_RS16610 or I33_RS01575) or I33_RS14950

24. maltose O-acetyltransferase, EC 2.3.1.79
   Acetyl-CoA + Maltose <=> Acetyl-maltose + CoA  (cytosol)
   Genes: I33_RS19795

25. trehalose-6-phosphate hydrolase, EC 3.2.1.93
   H2O + alpha,alpha-Trehalose 6-phosphate => D-Glucose 6-phosphate + D-glucose  (cytosol)
   Genes: I33_RS04100

Genes: I33_RS01900, I33_RS03150, I33_RS16610, I33_RS01575, I33_RS03845, I33_RS14640, I33_RS14645, I33_RS14950, I33_RS04315, I33_RS19795, I33_RS16615, I33_RS04100

Subsystem: Starch and sucrose metabolism